Path2Models BMID000000140753: Benzoate degradation
Organism: Aspergillus flavus (strain ATCC 200026 / FGSC A1120 / NRRL 3357 / JCM 12722 / SRRC 167)
6 reactions and 8 genes.
The model assigns no subsystems; reactions are grouped by the KEGG pathway of their KEGG reaction, so a group may be only a fragment of its pathway. Arrows are two-way because the pipeline did not curate directions.

1. (S)-3-Hydroxybutanoyl-CoA hydro-lyase (MNXR1863_i), EC 4.2.1.-, 4.2.1.116, 4.2.1.17, 4.2.1.55
   H2O + crotonoyl-CoA(4-) <=> (S)-3-hydroxybutanoyl-CoA(4-)  (intracellular)
   Genes: AFLA_043610

2. (S)-3-Hydroxybutanoyl-CoA:NADP+ oxidoreductase (MNXR5688_i), EC 1.1.1.157, 1.1.1.35
   H(+) + acetoacetyl-CoA(4-) + NADPH <=> (S)-3-hydroxybutanoyl-CoA(4-) + NADP(+)  (intracellular)
   Genes: AFLA_115040 or AFLA_040900

3. benzoate,NADPH:oxygen oxidoreductase (4-hydroxylating) (MNXR7583_i), EC 1.14.13.12
   H(+) + benzoate + dioxygen + NADPH <=> 4-hydroxybenzoate + H2O + NADP(+)  (intracellular)
   Genes: AFLA_015740

4. Acetyl-CoA:acetyl-CoA C-acetyltransferase (MNXR341_i), EC 2.3.1.16, 2.3.1.9
   CoA + acetoacetyl-CoA(4-) <=> 2 acetyl-CoA(4-)  (intracellular)
   Genes: AFLA_008310 or AFLA_012160

5. Catechol:oxygen 1,2-oxidoreductase(decyclizing) (MNXR1048_i), EC 1.13.11.1
   2 H(+) + cis,cis-muconate <=> catechol + dioxygen  (intracellular)
   Genes: AFLA_133150

6. 4-Carboxymuconolactone carboxy-lyase (MNXR228_i), EC 4.1.1.44
   H(+) + 2-(carboxylatomethyl)-5-oxo-2,5-dihydro-2-furoate(2-) <=> CO(2) + 5-oxo-4,5-dihydro-2-furylacetate  (intracellular)
   Genes: AFLA_124980